Histidine biosynthesis in Leptothermofonsia sichuanensis E412

Genome GCF_019891175.1 (Cyanobacteriota); 9 of 11 orthologous groups present.

- PrsA, Phosphoribosylpyrophosphate synthetase (COG0462; EC 2.7.6.1): J5X98_RS12985 (WP_223050348.1, 330 aa)
  D-ribose 5-phosphate + ATP = 5-phospho-alpha-D-ribose 1-diphosphate + AMP + H(+)
- HisG, ATP phosphoribosyltransferase (COG0040; EC 2.4.2.17): J5X98_RS17480 (WP_223046481.1, 214 aa)
  1-(5-phospho-beta-D-ribosyl)-ATP + diphosphate = 5-phospho-alpha-D-ribose 1-diphosphate + ATP
- HisI2, Phosphoribosyl-ATP pyrophosphohydrolase (COG0140; EC 3.6.1.31): J5X98_RS25825 (WP_223047859.1, 215 aa)
  1-(5-phospho-beta-D-ribosyl)-ATP + H2O = 1-(5-phospho-beta-D-ribosyl)-5'-AMP + diphosphate + H(+)
- HisI1, Phosphoribosyl-AMP cyclohydrolase (COG0139; EC 3.5.4.19): J5X98_RS25825 (WP_223047859.1, 215 aa)
  1-(5-phospho-beta-D-ribosyl)-5'-AMP + H2O = 1-(5-phospho-beta-D-ribosyl)-5-[(5-phospho-beta-D-ribosylamino)methylideneamino]imidazole-4-carboxamide
- HisA, Phosphoribosylformimino-5-aminoimidazole carboxamide ribonucleotide (ProFAR) isomerase (COG0106; EC 5.3.1.16): J5X98_RS24010 (WP_223047552.1, 257 aa)
  1-(5-phospho-beta-D-ribosyl)-5-[(5-phospho-beta-D-ribosylamino)methylideneamino]imidazole-4-carboxamide = 5-[(5-phospho-1-deoxy-D-ribulos-1-ylimino)methylamino]-1-(5-phospho-beta-D-ribosyl)imidazole-4-carboxamide
- HisF, Imidazole glycerol-phosphate, synthase subunit (COG0107; EC 4.3.2.10): J5X98_RS25835 (WP_223047861.1, 256 aa)
  5-[(5-phospho-1-deoxy-D-ribulos-1-ylimino)methylamino]-1-(5-phospho-beta-D-ribosyl)imidazole-4-carboxamide + L-glutamine = D-erythro-1-(imidazol-4-yl)glycerol 3-phosphate + 5-amino-1-(5-phospho-beta-D-ribosyl)imidazole-4-carboxamide + L-glutamate + H(+)
- HisH, Imidazole glycerol-phosphate synthase, glutamine amidotransferase subunit (COG0118; EC 4.3.2.10): J5X98_RS17230 (WP_223046443.1, 214 aa)
  5-[(5-phospho-1-deoxy-D-ribulos-1-ylimino)methylamino]-1-(5-phospho-beta-D-ribosyl)imidazole-4-carboxamide + L-glutamine = D-erythro-1-(imidazol-4-yl)glycerol 3-phosphate + 5-amino-1-(5-phospho-beta-D-ribosyl)imidazole-4-carboxamide + L-glutamate + H(+)
- HisB2, Imidazole glycerol-phosphate dehydratase (COG0131; EC 4.2.1.19): J5X98_RS06505 (WP_223049274.1, 223 aa)
  D-erythro-1-(imidazol-4-yl)glycerol 3-phosphate = 3-(imidazol-4-yl)-2-oxopropyl phosphate + H2O
- HisD, Histidinol dehydrogenase (COG0141; EC 1.1.1.23): J5X98_RS24840 (WP_223047689.1, 433 aa)
  L-histidinol + 2 NAD(+) + H2O = L-histidine + 2 NADH + 3 H(+)
Not found in this genome: HisB1/GmhB (COG0241), HIS2 (COG1387)
